A KEGG organism pathway
Organism: Stutzerimonas decontaminans (Prokaryotes > Bacteria > other Gammaproteobacteria > Stutzerimonas)
The steps and any description are KEGG's general ones. This genome's genes are matched to them by orthology.

Interactions and regulation (reference wiring, genes placed by orthology):
* Orthophosphate is linked to UIB01_19470 [phoR] (relation type not given).
* UIB01_19470 [phoR] activates UIB01_19465 [phoB] by phosphorylation.
* Nitrate/Nitrite is linked to UIB01_03885 [narX] (relation type not given).
* UIB01_03885 [narX] activates UIB01_03880 [narL] by phosphorylation.
* UIB01_03880 [narL] induces expression of narZ, narH, UIB01_03915 [narJ] and UIB01_03920 [narI].
* Magnesium cation is linked to UIB01_19660 [phoQ] (relation type not given).
* UIB01_19660 [phoQ] activates UIB01_19655 [phoP] by phosphorylation.
* Polymyxin B is linked to UIB01_19660 [phoQ] (relation type not given).
* Potassium cation is linked to UIB01_20340 [envZ] (relation type not given).
* UIB01_20340 [envZ] activates UIB01_20345 [ompR] by phosphorylation.
* UIB01_13770 [rstB] activates UIB01_13775 [rstA] by phosphorylation.
* UIB01_08945 [cpxR] induces expression of UIB01_16015 [degP].
* UIB01_15200 [csrA] induces expression of UIB01_07665 [barA].
* UIB01_07665 [barA] activates UIB01_11540 [uvrY] by phosphorylation.
* Copper is linked to UIB01_05530 [cusS] group (UIB01_05530 [cusS], UIB01_07475 [cusS], UIB01_09590 [cusS], UIB01_17455 [cusS]) (relation type not given).
* UIB01_05530 [cusS] group activates UIB01_05525 [cusR] group (UIB01_05525 [cusR], UIB01_07470 [cusR], UIB01_09595 [cusR], UIB01_17460 [cusR]) by phosphorylation.
* UIB01_05525 [cusR] group induces expression of UIB01_09660 [cusC], UIB01_17870 [cusF], UIB01_09665 [cusB] and UIB01_09670 [cusA].
* L-Noradrenaline/L-Adrenaline activates UIB01_03950 [qseC]/UIB01_07480 [qseC].
* UIB01_03950 [qseC]/UIB01_07480 [qseC] activates UIB01_03955 [qseB]/UIB01_07485 [qseB] by phosphorylation.
* UIB01_03955 [qseB]/UIB01_07485 [qseB] induces expression of UIB01_12720 [fliC]/UIB01_21155 [fliC], fliA/UIB01_21180 [fliA] and motC group (motC, UIB01_02235 [motA], UIB01_08455 [motA], UIB01_21175 [motA]).
* Potassium cation activates UIB01_12345 [kdpD].
* UIB01_12345 [kdpD] activates UIB01_12340 [kdpE] by phosphorylation.
* UIB01_12340 [kdpE] induces expression of UIB01_12360 [kdpA], UIB01_12355 [kdpB] and UIB01_12350 [kdpC].
* UIB01_01020 [tctE] activates UIB01_01025 [tctD] by phosphorylation.
* UIB01_01025 [tctD] induces expression of UIB01_01045 [tctA], UIB01_01040 [tctB] and UIB01_01035 [tctC].
* Nitrogen is linked to UIB01_19915 [glnL] (relation type not given).
* UIB01_19915 [glnL] activates glnG by phosphorylation.
* glnG induces expression of glnA group (glnA, UIB01_12025 [glnA], UIB01_21815 [glnA], UIB01_21825 [glnA]).
* Succinate/(S)-Malate/L-Aspartate is linked to UIB01_21035 [dctB]/UIB01_21740 [dctB] (relation type not given).
* UIB01_21035 [dctB]/UIB01_21740 [dctB] activates UIB01_21040 [dctD]/UIB01_21745 [dctD] by phosphorylation.
* UIB01_21040 [dctD]/UIB01_21745 [dctD] induces expression of UIB01_10145 [dctA].
* UIB01_03000 [pilS] activates the complex of UIB01_02995 [pilR] + UIB01_04630 [rpoN] by phosphorylation.
* The complex of UIB01_02995 [pilR] + UIB01_04630 [rpoN] induces expression of UIB01_04735 [pilA].
* UIB01_00965 [kinB] activates UIB01_00970 [algB] by phosphorylation.
* L-Noradrenaline/L-Adrenaline is linked to UIB01_03950 [qseC]/UIB01_07480 [qseC] (relation type not given).
* The complex of UIB01_01490 [pilJ] + UIB01_01500 [chpA] + UIB01_01485 [pilI] activates UIB01_01475 [pilG] and UIB01_01480 [pilH] by phosphorylation.
* The complex of UIB01_08205 [cheA]/UIB01_14595 [cheA] + UIB01_12795 [aer] group (UIB01_12795 [aer], UIB01_00540 [mcp], UIB01_02980 [mcp], UIB01_03110 [mcp], UIB01_03160 [mcp], UIB01_03735 [mcp], UIB01_03785 [mcp], UIB01_05025 [mcp], UIB01_05380 [mcp], UIB01_06235 [mcp], UIB01_06240 [mcp], UIB01_06415 [mcp], UIB01_06435 [mcp], UIB01_10580 [mcp], UIB01_10610 [mcp], UIB01_10925 [mcp], UIB01_11415 [mcp], UIB01_12210 [mcp], UIB01_12585 [mcp], UIB01_12590 [mcp], UIB01_13535 [mcp], UIB01_13880 [mcp], UIB01_14065 [mcp], UIB01_14590 [mcp], UIB01_14610 [mcp], UIB01_19225 [mcp], UIB01_19885 [mcp]) + UIB01_08230 [cheW]/UIB01_08235 [cheW]/UIB01_14585 [cheW] activates UIB01_08195 [cheY]/UIB01_14605 [cheY], UIB01_01840 [cheB] group (UIB01_01840 [cheB], UIB01_08210 [cheB], UIB01_14575 [cheB], UIB01_03460 [cheBR]) and UIB01_08765 [cheV]/UIB01_15115 [cheV] by phosphorylation.
* UIB01_01840 [cheB] group inhibits UIB01_12795 [aer] group by demethylation.
* UIB01_01835 [cheR] group (UIB01_01835 [cheR], UIB01_14580 [cheR], UIB01_15110 [cheR], UIB01_03460 [cheBR]) activates UIB01_12795 [aer] group by methylation.
* UIB01_01500 [chpA] activates UIB01_01505 [chpB] by phosphorylation.
* UIB01_01505 [chpB] inhibits UIB01_01490 [pilJ] by demethylation.
* UIB01_01495 [pilK] activates UIB01_01490 [pilJ] by methylation.
* (S)-Malate is linked to UIB01_19875 [yufL] (relation type not given).
* UIB01_19875 [yufL] activates UIB01_19870 [malR].
* UIB01_19870 [malR] induces expression of UIB01_19880 [maeN].
* UIB01_18975 [algZ] activates UIB01_18970 [algR] by phosphorylation.
* UIB01_08310 [flrA] induces expression of UIB01_08315 [flrB].
* UIB01_08315 [flrB] activates UIB01_08320 [flrC]/UIB01_21250 [flrC] by phosphorylation.
* UIB01_04630 [rpoN] induces expression of UIB01_08315 [flrB].
* UIB01_04490 [regB] activates UIB01_04495 [regA] by phosphorylation.
* UIB01_04495 [regA] induces expression of UIB01_01060 [CYC]/UIB01_03610 [CYC], UIB01_04785 [UQCRFS1], UIB01_04790 [CYTB], UIB01_04795 [CYC1], UIB01_03560 [ccoN]/UIB01_12805 [ccoN]/UIB01_12825 [ccoN], UIB01_12810 [ccoO]/UIB01_12830 [ccoO], UIB01_12835 [ccoQ], UIB01_12815 [ccoP]/UIB01_12840 [ccoP], UIB01_12990 [cydA]/UIB01_15400 [cydA], UIB01_12985 [cydB]/UIB01_15395 [cydB] and UIB01_15390 [cydX].
* UIB01_12090 [two-component system, sensor histidine kinase] activates UIB01_08120 [hptB] by phosphorylation.
* UIB01_08120 [hptB] activates UIB01_08115 [hsbR] by phosphorylation.
* UIB01_08115 [hsbR] inhibits UIB01_08110 [hsbA] by phosphorylation.
* UIB01_08110 [hsbA] inhibits UIB01_15125 [flgM]/UIB01_21215 [flgM].
* UIB01_15125 [flgM]/UIB01_21215 [flgM] inhibits fliA/UIB01_21180 [fliA].

Genes:
* UIB01_19470: histidine kinase [K07636; EC 2.7.13.3]
* UIB01_19465: transcriptional regulator PhoB [K07657]
* UIB01_02810: alkaline phosphatase [K01113; EC 3.1.3.1]
* UIB01_01105: phosphate-binding protein [K02040]
* UIB01_11010: membrane protein [K02040]
* UIB01_19660: histidine kinase [K07637; EC 2.7.13.3]
* UIB01_19655: transcriptional regulator [K07660]
* UIB01_20340: ATPase [K07638; EC 2.7.13.3]
* UIB01_20345: chemotaxis protein CheY [K07659]
* UIB01_08945: chemotaxis protein CheY [K07662]
* UIB01_13770: histidine kinase [K07639; EC 2.7.13.3]
* UIB01_13775: chemotaxis protein CheY [K07661]
* UIB01_16015: serine peptidase [K04771; EC 3.4.21.107]
* UIB01_11055: secretion protein HlyD [K07799]
* UIB01_11060: multidrug transporter [K07788]
* UIB01_11065: acriflavine resistance protein B [K07789]
* UIB01_05530: histidine kinase [K07644; EC 2.7.13.3]
* UIB01_07475: ATPase [K07644; EC 2.7.13.3]
* UIB01_09590: ATPase [K07644; EC 2.7.13.3]
* UIB01_17455: histidine kinase [K07644; EC 2.7.13.3]
* UIB01_05525: transcriptional regulator [K07665]
* UIB01_07470: transcriptional regulator [K07665]
* UIB01_09595: transcriptional regulator [K07665]
* UIB01_17460: transcriptional regulator [K07665]
* UIB01_09660: membrane protein [K07796]
* UIB01_17870: hypothetical protein [K07810]
* UIB01_09665: cytochrome C [K07798]
* UIB01_09670: cation transporter [K07787]
* UIB01_03950: histidine kinase [K07645; EC 2.7.13.3]
* UIB01_07480: histidine kinase [K07645; EC 2.7.13.3]
* UIB01_03955: XRE family transcriptional regulator [K07666]
* UIB01_07485: transcriptional regulator [K07666]
* UIB01_12720: flagellin [K02406]
* UIB01_21155: Lateral flagellin [K02406]
* fliA (UIB01_08190): flagellar biosynthesis sigma factor [K02405]
* UIB01_21180: flagellar biosynthesis sigma factor [K02405]
* UIB01_02235: flagellar motor protein MotA [K02556]
* motC (UIB01_08215): flagellar motor protein [K02556]
* UIB01_08455: chemotaxis protein MotA [K02556]
* UIB01_21175: chemotaxis protein [K02556]
* UIB01_12345: histidine kinase [K07646; EC 2.7.13.3]
* UIB01_12340: transcriptional regulator [K07667]
* UIB01_12360: ATPase [K01546]
* UIB01_12355: potassium-transporting ATPase subunit B [K01547; EC 7.2.2.6]
* UIB01_12350: ATPase [K01548]
* UIB01_01020: histidine kinase [K07649; EC 2.7.13.3]
* UIB01_01025: transcriptional regulator [K07774]
* UIB01_01045: tripartite tricarboxylate transporter TctA [K07793]
* UIB01_01040: membrane protein [K07794]
* UIB01_01035: tricarboxylic transport membrane protein [K07795]
* UIB01_22020: cytochrome B561 [K02259; EC 1.17.99.9]
* UIB01_00005: chromosomal replication initiation protein [K02313]
* UIB01_19875: histidine kinase [K11614; EC 2.7.13.3]
* UIB01_19870: chemotaxis protein CheY [K11615]
* UIB01_19880: citrate:sodium symporter [K11616]
* UIB01_18975: alginate O-acetyltransferase [K08082; EC 2.7.13.3]
* UIB01_18970: chemotaxis protein CheY [K08083]
* UIB01_03885: histidine kinase [K07673; EC 2.7.13.3]
* UIB01_03880: transcriptional regulator NarL [K07684]
* narZ (UIB01_03905): nitrate reductase [K00370; EC 1.7.5.1, 1.7.99.-]
* narH (UIB01_03910): nitrate reductase [K00371; EC 1.7.5.1, 1.7.99.-]
* UIB01_03920: nitrate reductase [K00374; EC 1.7.5.1, 1.7.99.-]
* UIB01_03915: nitrate reductase [K00373]
* UIB01_10590: histidine kinase [K07675; EC 2.7.13.3]
* UIB01_10595: LuxR family transcriptional regulator [K20264]
* UIB01_07665: chemotaxis protein CheY [K07678; EC 2.7.13.3]
* UIB01_11540: chemotaxis protein CheY [K07689]
* UIB01_15200: carbon storage regulator [K03563]
* glnD (UIB01_14380): protein-PII uridylyltransferase [K00990; EC 2.7.7.59]
* UIB01_19915: histidine kinase [K07708; EC 2.7.13.3]
* glnG (UIB01_19920): nitrogen regulation protein NR(I) [K07712]
* UIB01_12025: glutamine synthetase [K01915; EC 6.3.1.2]
* glnA (UIB01_19900): glutamine synthetase [K01915; EC 6.3.1.2]
* UIB01_21815: glutamine synthetase [K01915; EC 6.3.1.2]
* UIB01_21825: gamma-glutamylputrescine synthetase [K01915; EC 6.3.1.2]
* UIB01_16985: Fis family transcriptional regulator [K07713]
* UIB01_03725: short-chain fatty acid transporter [K02106]
* UIB01_12425: acetyl-CoA acetyltransferase [K00626; EC 2.3.1.9]
* UIB01_12570: acetyl-CoA acetyltransferase [K00626; EC 2.3.1.9]
* UIB01_16595: acetyl-CoA acetyltransferase [K00626; EC 2.3.1.9]
* UIB01_20550: acetyl-CoA acetyltransferase [K00626; EC 2.3.1.9]
* UIB01_21035: cytochrome C biogenesis protein CcmE [K10125; EC 2.7.13.3]
* UIB01_21740: ATPase [K10125; EC 2.7.13.3]
* UIB01_21040: C4-dicarboxylate ABC transporter [K10126]
* UIB01_21745: Fis family transcriptional regulator [K10126]
* UIB01_10145: sodium:dicarboxylate symporter [K11103]
* UIB01_03000: histidine kinase [K02668; EC 2.7.13.3]
* UIB01_02995: type 4 fimbriae expression regulatory protein PilR [K02667]
* UIB01_04630: RNA polymerase factor sigma-54 [K03092]
* UIB01_04735: fimbrial protein [K02650]
* UIB01_00965: histidine kinase [K11383; EC 2.7.13.3]
* UIB01_00970: chemotaxis protein CheY [K11384]
* UIB01_01835: chemotaxis protein CheR [K00575; EC 2.1.1.80]
* UIB01_14580: SAM-dependent methyltransferase [K00575; EC 2.1.1.80]
* UIB01_15110: chemotaxis protein [K00575; EC 2.1.1.80]
* UIB01_03460: chemotaxis protein [K13924; EC 2.1.1.80, 3.1.1.61]
* UIB01_00540: chemotaxis protein [K03406]
* UIB01_02980: chemotaxis protein [K03406]
* UIB01_03110: chemotaxis protein [K03406]
* UIB01_03160: chemotaxis protein [K03406]
* UIB01_03735: chemotaxis protein [K03406]
* UIB01_03785: chemotaxis protein [K03406]
* UIB01_05025: chemotaxis protein [K03406]
* UIB01_05380: chemotaxis protein [K03406]
* UIB01_06235: chemotaxis protein [K03406]
* UIB01_06240: chemotaxis protein [K03406]
* UIB01_06415: chemotaxis protein [K03406]
* UIB01_06435: chemotaxis protein [K03406]
* UIB01_10580: chemotaxis protein [K03406]
* UIB01_10610: chemotaxis protein [K03406]
* UIB01_10925: chemotaxis protein [K03406]
* UIB01_11415: chemotaxis protein [K03406]
* UIB01_12210: chemotaxis protein [K03406]
* UIB01_12585: chemotaxis protein [K03406]
* UIB01_12590: chemotaxis protein [K03406]
* UIB01_13535: chemotaxis protein [K03406]
* UIB01_13880: chemotaxis protein [K03406]
* UIB01_14065: chemotaxis protein [K03406]
* UIB01_14590: chemotaxis protein [K03406]
* UIB01_14610: chemotaxis protein [K03406]
* UIB01_19225: chemotaxis protein [K03406]
* UIB01_19885: chemotaxis protein [K03406]
* UIB01_12795: chemotaxis protein [K03776]
* UIB01_08230: chemotaxis protein CheW [K03408]
* UIB01_08235: chemotaxis protein CheW [K03408]
* UIB01_14585: chemotaxis protein CheW [K03408]
* UIB01_08205: chemotaxis protein CheA [K03407; EC 2.7.13.3]
* UIB01_14595: chemotaxis protein CheA [K03407; EC 2.7.13.3]
* UIB01_08195: histidine kinase [K03413]
* UIB01_14605: chemotaxis protein CheY [K03413]
* UIB01_01840: chemotaxis protein CheB [K03412; EC 3.1.1.61, 3.5.1.44]
* UIB01_08210: chemotaxis protein CheY [K03412; EC 3.1.1.61, 3.5.1.44]
* UIB01_14575: chemotaxis protein CheY [K03412; EC 3.1.1.61, 3.5.1.44]
* UIB01_08765: chemotaxis protein CheW [K03415]
* UIB01_15115: chemotaxis protein CheW [K03415]
* UIB01_01495: methyltransferase [K02661]
* UIB01_01490: chemotaxis protein [K02660]
* UIB01_01485: protein PilI [K02659]
* UIB01_01500: chemotaxis protein CheA [K06596]
* UIB01_01475: pilus assembly protein PilG [K02657]
* UIB01_01480: chemotaxis protein CheY [K02658]
* UIB01_01505: chemotaxis protein CheB [K06597]
* UIB01_01510: chemotaxis protein [K06598]
* UIB01_22080: ATPase [K11354; EC 2.7.13.3]
* UIB01_01665: chemotaxis protein CheY [K13589]
* UIB01_03475: C4-dicarboxylate ABC transporter [K11688]
* UIB01_03480: C4-dicarboxylate ABC transporter [K11688]
* UIB01_10990: ABC transporter substrate-binding protein [K11688]
* UIB01_11075: C4-dicarboxylate ABC transporter [K11688]
* UIB01_13450: C4-dicarboxylate ABC transporter [K11688]
* UIB01_13475: C4-dicarboxylate ABC transporter [K11688]
* UIB01_16605: C4-dicarboxylate ABC transporter [K11688]
* UIB01_20425: ABC transporter substrate-binding protein [K11688]
* UIB01_20935: ABC transporter substrate-binding protein [K11688]
* UIB01_21750: C4-dicarboxylate ABC transporter [K11688]
* UIB01_10980: gluconokinase [K11689]
* UIB01_16610: C4-dicarboxylate ABC transporter permease [K11689]
* UIB01_20430: permease [K11689]
* UIB01_21755: C4-dicarboxylate ABC transporter [K11689]
* UIB01_10985: L-dehydroascorbate transporter large permease subunit [K11690]
* UIB01_16615: C4-dicarboxylate ABC transporter [K11690]
* UIB01_20435: C4-dicarboxylate ABC transporter [K11690]
* UIB01_21760: C4-dicarboxylate ABC transporter permease [K11690]
* UIB01_08310: ATPase AAA [K10941]
* UIB01_08315: histidine kinase [K10942; EC 2.7.13.3]
* UIB01_08320: Fis family transcriptional regulator [K10943]
* UIB01_21250: ATPase AAA [K10943]
* UIB01_18440: cyclic AMP receptor protein [K10914]
* UIB01_20845: glutaminase [K01425; EC 3.5.1.2]
* UIB01_04490: histidine kinase [K15011; EC 2.7.13.3]
* UIB01_04495: chemotaxis protein CheY [K15012]
* UIB01_04785: ubiquinol-cytochrome C reductase [K00411; EC 7.1.1.8]
* UIB01_04790: cytochrome B [K00412]
* UIB01_04795: cytochrome C [K00413]
* UIB01_01060: chemotaxis protein [K08738]
* UIB01_03610: cytochrome C biogenesis protein CcsA [K08738]
* UIB01_03560: cbb3-type cytochrome c oxidase subunit I [K00404; EC 7.1.1.9]
* UIB01_12805: cbb3-type cytochrome c oxidase subunit I [K00404; EC 7.1.1.9]
* UIB01_12825: cbb3-type cytochrome c oxidase subunit I [K00404; EC 7.1.1.9]
* UIB01_12810: cbb3-type cytochrome c oxidase subunit II [K00405]
* UIB01_12830: cbb3-type cytochrome c oxidase subunit II [K00405]
* UIB01_12835: cytochrome oxidase [K00407]
* UIB01_12815: cytochrome Cbb3 [K00406]
* UIB01_12840: cytochrome Cbb3 [K00406]
* UIB01_12990: cytochrome D ubiquinol oxidase subunit I [K00425; EC 7.1.1.7]
* UIB01_15400: cytochrome d terminal oxidase subunit 1 [K00425; EC 7.1.1.7]
* UIB01_12985: ubiquinol oxidase subunit II [K00426; EC 7.1.1.7]
* UIB01_15395: cytochrome d ubiquinol oxidase subunit 2 [K00426; EC 7.1.1.7]
* UIB01_15390: membrane protein [K00424; EC 7.1.1.7]
* UIB01_02130: channel protein TolC [K12340]
* UIB01_20575: channel protein TolC [K12340]
* UIB01_08700: capsular biosynthesis protein [K01991]
* UIB01_20265: polysaccharide biosynthesis protein [K01991]
* UIB01_07875: protein tyrosine phosphatase [K25307; EC 3.1.3.48]
* UIB01_08750: phosphotyrosine protein phosphatase [K25307; EC 3.1.3.48]
* UIB01_08745: tyrosine protein kinase [K16692; EC 2.7.10.3]
* UIB01_13220: tyrosine protein kinase [K16692; EC 2.7.10.3]
* UIB01_08740: endoglucanase [K01179; EC 3.2.1.4]
* UIB01_14810: cellulase [K01179; EC 3.2.1.4]
* UIB01_22050: RNA polymerase sigma factor FecI [K23514]
* UIB01_22045: membrane protein [K07165]
* UIB01_12090: ATPase [K20975; EC 2.7.13.3]
* UIB01_08120: histidine kinase [K20976]
* UIB01_08115: chemotaxis protein CheY [K20977]
* UIB01_08110: anti-anti-sigma factor [K20978]
* UIB01_15125: flagellar biosynthesis anti-sigma factor FlgM [K02398]
* UIB01_21215: flagellar biosynthesis anti-sigma factor FlgM [K02398]

The pathway described above: Two-component system - Stutzerimonas decontaminans
KEGG pathway pstu02020
Class: Environmental Information Processing > Signal transduction

Two-component signal transduction systems enable bacteria to sense, respond, and adapt to changes in their environment or in their intracellular state. Each two-component system consists of a sensor protein-histidine kinase (HK) and a response regulator (RR). In the prototypical two-component pathway, the sensor HK phosphorylates its own conserved His residue in response to a signal(s) in the environment. Subsequently, the phosphoryl group of HK is transferred onto a specific Asp residue on the RR. The activated RR can then effect changes in cellular physiology, often by regulating gene expression. Two-component pathways thus often enable cells to sense and respond to stimuli by inducing changes in transcription.
